A KEGG organism pathway
Organism: Vagococcus teuberi (Prokaryotes > Bacteria > Bacilli > Vagococcus)
Derived from the reference map by orthology, which does not show that the pathway is active here.

[Reactions]
- L-Aspartate => L-Asparagine. ATP + L-Aspartate + Ammonia <=> AMP + Diphosphate + L-Asparagine (R00483, EC 6.3.1.1). Catalysed by aspartate--ammonia ligase: BHY08_02195.
- L-Asparagine => L-Aspartate. L-Asparagine + H2O <=> L-Aspartate + Ammonia (R00485, EC 3.5.1.1). Catalysed by L-asparaginase: BHY08_06490.
- Glycine <=> L-Serine. 5,10-Methylenetetrahydrofolate + Glycine + H2O <=> Tetrahydrofolate + L-Serine (R00945, EC 2.1.2.1). Catalysed by glycine hydroxymethyltransferase: glyA (BHY08_07165).

Name of this pathway: Cyanoamino acid metabolism - Vagococcus teuberi
KEGG pathway vte00460
Class: Metabolism > Metabolism of other amino acids
